EMBL GEMs Azospirillum lipoferum R1C: Aromatic Compounds Degradation, Toluene Pathway
Organism: Azospirillum lipoferum R1C
5 reactions and 4 genes.
The model file names no subsystems; reactions are grouped by the subsystem or pathway that their identifiers have in BiGG, VMH, KEGG or MetaCyc, so a group may be only a fragment of its pathway.

1. Catechol 2 3 dioxygenase, EC 1.13.11.2
   O2 + Catechol → 2-Hydroxymuconate semialdehyde  (cytosol)
   Genes: WP_085554148.1

2. 2 Hydroxymuconate semialdehyde, EC 1.2.1.85
   H2O + NAD+ + 2-Hydroxymuconate semialdehyde → 3 H+ + NADH + 2-Hydroxymuconate  (cytosol)
   Genes: WP_085554147.1

3. 4 oxalocrotonate tautomerase, EC 5.3.2.6
   2-Hydroxymuconate ⇌ 4-oxalocrotonate  (cytosol)
   Genes: WP_085554142.1

4. 4 oxalocrotonate decarboxylase
   H+ + 4-oxalocrotonate → CO2 + 2-Oxopent-4-enoate  (cytosol)

5. 2 hydroxymuconic semi aldehyde, EC 3.7.1.9
   H2O + 2-Hydroxymuconate semialdehyde → Formate + 2 H+ + 2-Oxopent-4-enoate  (cytosol)
   Genes: WP_085554780.1